Protein neddylation in Torulaspora globosa

Class: Protein modification. Proteins placed by automatic annotation (unreviewed entries).

Other members. Genes: HG536_0B02220 (A0A7G3ZCX3), HG537_0B02200 (A0A7H9HRA7)
